One subsystem of AGORA2 Lactobacillus acidipiscis ACA DC 1533, a genome-scale metabolic model of Lactobacillus acidipiscis ACA DC 1533, version 2.01: 5 reactions and 6 genes.
Reactions are grouped by the subsystem they have in other AGORA2 strains.

1. Hydroxymethylglutaryl CoA synthase, EC 2.3.3.10
   Coenzyme A + proton + Hydroxymethylglutaryl-CoA <=> Acetoacetyl-CoA + Acetyl-CoA + Water  (cytoplasm)
   Genes: Lacidipiscis_RS02115

2. Mevalonate Kinase (ATP) Cytosol
   ATP + (R)-mevalonate => (R)-5-phosphonatomevalonate(3-) + ADP + proton  (cytoplasm)
   Genes: Lacidipiscis_RS10225

3. Phosphomevalonate Kinase, Cytosol
   (R)-5-phosphonatomevalonate(3-) + ATP => (R)-5-Diphosphomevalonate + ADP  (cytoplasm)
   Genes: Lacidipiscis_RS10235

4. Diphosphomevalonate Decarboxylase, Cytosol
   (R)-5-Diphosphomevalonate + ATP => ADP + Carbon dioxide + Isopentenyl diphosphate + hydrogenphosphate  (cytoplasm)
   Genes: Lacidipiscis_RS10230

5. Isopentenyl-Diphosphate D-Isomerase, EC 5.3.3.2
   Isopentenyl diphosphate <=> Dimethylallyl diphosphate  (cytoplasm)
   Genes: Lacidipiscis_RS07715 or Lacidipiscis_RS10240

Subsystem: Squalene and cholesterol synthesis